Exchange and demand reactions in Lysinimicrobium flavum NBRC 109391
Subsystem of EMBL GEMs Lysinimicrobium flavum NBRC 109391, a genome-scale metabolic model of Lysinimicrobium flavum NBRC 109391. It holds 117 reactions.

Boundary reactions, extracellular space, both ways: D-Glucose; H2O; H+; 3,4-Dihydroxybenzoate; L-alanine-D-glutamate-meso-2,6-diaminoheptanedioate; L-Alanine; Chloride; Dextrin; L-Arabinose; L Arabinitol; Acetoacetate; Acetaldehyde; Phosphate; Inosine; Ammonium; Adenine; L-Malate; L-Asparagine; L-Cysteine; D-Alanine; L-Glutamine; L-Threonine; L-Arginine; AMP; Cys-Gly; N-Acetyl-D-glucosamine(anhydrous)N-Acetylmuramic acid; Fe3+; L-Aspartate; Potassium; L-Proline; Cellobiose; Methanol; Alpha Methyl D glucoside; Beta Methylglucoside; Benzoate; Calcium; Choline sulfate; Citrate; Magnesium; Mn2+; Co2+; Zinc; Succinate; Formate; CMP; CO2; Cu2+; O2; L-Glutamate; Deoxyadenosine; DAMP; Decanoate (n-C10:0); DCMP; Deoxycytidine; Dodecanoate (n-C12:0); DGMP; Deoxyguanosine; Dihydroxyacetone; D-Lactate; Deoxyribose; DTMP; Formaldehyde; Fe2+; Folate; D-Fructose; Fumarate; Sn-Glycero-3-phosphoethanolamine; Glycerophosphoglycerol; Reduced glutathione; D-Glucarate; Beta-1,3/1,4-glucan (Barley, n=6, Glc beta1->3,4 Glc); Beta-1,3/1,4-glucan (Barley, n=4, Glc beta1->3,4 Glc); Glycine betaine; Oxidized glutathione; Hydrogen peroxide; Guanine; Hydrogen sulfide; Protoheme; L-Histidine; 4-Hydroxyphenylacetate; Hypoxanthine; IMP; Myo-Inositol; Alpha L Arabinan; Lactose; L-Lactate; Laminaribiose; Maltoheptaose; Melibiose; Nitrite; UMP; Nitrate; Undecaprenyl diphosphate galactose-rhamnose-mannose-abequose-acetyl; Octanoate (n-C8:0); L-Prolinylglycine; Putrescine; Sulfate; Spermidine; D-Ribose; L-Rhamnose; Salmochelin-S4-Fe-III; Salmochelin-S4; D-Sorbitol; Sulfur; Sucrose; Thiamin; Trehalose; Thiosulfate; Tetradecenoate (n-C14:1); Uracil; Xanthosine 5'-phosphate; Xanthosine; Xylan (4 backbone units, 1 glcur side chain); Xylotriose; D-Xylose; Xylobiose.

Boundary reactions, cytosol, leaves the system: Siroheme.